Spermidine biosynthesis in Chitinophaga skermanii

Class: Amine and polyamine biosynthesis. Proteins placed by automatic annotation (unreviewed entries).

Sub-pathway: spermidine from putrescine
Step 1 of 1: spermidine synthase (EC 2.5.1.16). Genes: speE (LX64_01924, A0A327QYQ5)
  S-adenosyl 3-(methylsulfanyl)propylamine + putrescine = S-methyl-5'-thioadenosine + spermidine + H(+) [RHEA:12721]
